Galactose metabolism - Oryzias latipes (Japanese medaka)
KEGG pathway ola00052
Organism: Oryzias latipes (Japanese medaka) (Eukaryotes > Animals > Fishes > other Teleostei)
Derived from the reference map by orthology, which does not show that the pathway is active here.
Class: Metabolism > Carbohydrate metabolism

Galactose degradation, Leloir pathway, galactose => alpha-D-glucose-1P (module M00632, complete in this genome)
1. D-Galactose <=> alpha-D-Galactose (R10619, EC 5.1.3.3). Catalysed by aldose 1-epimerase: galm (101166275).
2. alpha-D-Galactose => alpha-D-Galactose 1-phosphate. ATP + alpha-D-Galactose <=> ADP + alpha-D-Galactose 1-phosphate (R01092, EC 2.7.1.6). Catalysed by galactokinase: galk1 (101168444).
3. alpha-D-Galactose 1-phosphate + UDP-glucose <=> UDP-alpha-D-galactose + D-Glucose 1-phosphate. UDP-glucose + alpha-D-Galactose 1-phosphate <=> D-Glucose 1-phosphate + UDP-alpha-D-galactose (R00955, EC 2.7.7.12). Catalysed by UDPglucose--hexose-1-phosphate uridylyltransferase: galt (101163263).
4. UDP-alpha-D-galactose <=> UDP-glucose. UDP-glucose <=> UDP-alpha-D-galactose (R00291, EC 5.1.3.2). Catalysed by UDP-glucose 4-epimerase: gale (101158066).

Further reactions
* D-Galactose <=> Galactitol. D-Galactose + NADH + H+ <=> Galactitol + NAD+ (R01093, EC 1.1.1.21). Catalysed by aldehyde reductase: 101167259.
* D-Tagatose 6-phosphate <=> D-Tagatose 1,6-bisphosphate. D-Tagatose 6-phosphate + ATP <=> D-Tagatose 1,6-bisphosphate + ADP (R03236, EC 2.7.1.11). Catalysed by 6-phosphofructokinase 1: pfkmb (101174339), pfkma (101163079), pfkp (101163356), pfkla (101169572), pfkpa (101155970).
* D-Tagatose 6-phosphate <=> D-Tagatose 1,6-bisphosphate. CTP + D-Tagatose 6-phosphate <=> CDP + D-Tagatose 1,6-bisphosphate (R03237, EC 2.7.1.11). Catalysed by 6-phosphofructokinase 1: pfkmb, pfkma, pfkp, pfkla, pfkpa.
* D-Tagatose 6-phosphate <=> D-Tagatose 1,6-bisphosphate. UTP + D-Tagatose 6-phosphate <=> UDP + D-Tagatose 1,6-bisphosphate (R03238, EC 2.7.1.11). Catalysed by 6-phosphofructokinase 1: pfkmb, pfkma, pfkp, pfkla, pfkpa.
* D-Tagatose 6-phosphate <=> D-Tagatose 1,6-bisphosphate. ITP + D-Tagatose 6-phosphate <=> IDP + D-Tagatose 1,6-bisphosphate (R03239, EC 2.7.1.11). Catalysed by 6-phosphofructokinase 1: pfkmb, pfkma, pfkp, pfkla, pfkpa.
* D-Galactose <=> Galactitol. D-Galactose + NADPH + H+ <=> Galactitol + NADP+ (R01095, EC 1.1.1.21). Catalysed by aldehyde reductase: 101167259.
* UDP-alpha-D-galactose => Lactose. UDP-alpha-D-galactose + D-Glucose <=> UDP + Lactose (R00503, EC 2.4.1.22). Catalysed by beta-1,4-galactosyltransferase 1: b4galt1l (101171148); beta-1,4-galactosyltransferase 2: b4galt2 (100301598).
* Lactose => alpha-D-Glucose + D-Galactose. Lactose + H2O <=> alpha-D-Glucose + D-Galactose (R01678, EC 3.2.1.108, 3.2.1.23). Catalysed by lactase-phlorizin hydrolase: lct (101171223); beta-galactosidase: glb1 (101167424).
* alpha-D-Glucose <=> alpha-D-Glucose 6-phosphate. ATP + alpha-D-Glucose <=> ADP + alpha-D-Glucose 6-phosphate (R01786, EC 2.7.1.1, 2.7.1.2). Catalysed by hexokinase: 101157032, 101156878, hk2 (101166309), 101165960, 101164634; glucokinase: gck (101168372).
* alpha-D-Glucose 6-phosphate <=> alpha-D-Glucose. alpha-D-Glucose 6-phosphate + H2O <=> alpha-D-Glucose + Orthophosphate (R01788, EC 3.1.3.9). Catalysed by glucose-6-phosphatase: g6pc3 (101162637), g6pc1a.2 (101168932), g6pc1a.1 (101169348), g6pc2 (101156928).
* alpha-D-Galactosyl-(1->3)-1D-myo-inositol <=> D-Galactose + myo-Inositol. alpha-D-Galactosyl-(1->3)-1D-myo-inositol + H2O <=> myo-Inositol + D-Galactose (R01194, EC 3.2.1.22). Catalysed by alpha-galactosidase: gla (101169044).
* Raffinose => Sucrose. Raffinose + H2O <=> D-Galactose + Sucrose (R01103, EC 3.2.1.22). Catalysed by alpha-galactosidase: gla.
* Sucrose => D-Glucose + D-Fructose. Sucrose + H2O <=> D-Fructose + D-Glucose (R00801, EC 3.2.1.20). Catalysed by maltase-glucoamylase: si (101164831); lysosomal alpha-glucosidase: gaa (101161640), gaa2 (101169174); neutral alpha-glucosidase C: ganc (101157021).
* Melibiose => D-Galactose + D-Glucose. Melibiose + H2O <=> D-Galactose + D-Glucose (R01101, EC 3.2.1.22). Catalysed by alpha-galactosidase: gla.
* Stachyose => D-Galactose + Raffinose. Stachyose + H2O <=> Raffinose + D-Galactose (R03634, EC 3.2.1.22). Catalysed by alpha-galactosidase: gla.
* D-Gal alpha 1->6D-Gal alpha 1->6D-Glucose => Melibiose + D-Galactose. D-Gal alpha 1->6D-Gal alpha 1->6D-Glucose + H2O <=> D-Galactose + Melibiose (R05549, EC 3.2.1.22). Catalysed by alpha-galactosidase: gla.
* D-Glucose 1-phosphate <=> UDP-glucose. UTP + D-Glucose 1-phosphate <=> Diphosphate + UDP-glucose (R00289, EC 2.7.7.9). Catalysed by UTP--glucose-1-phosphate uridylyltransferase: 101169415, ugp2b (101168232).
* D-Glucose 1-phosphate <=> alpha-D-Glucose 6-phosphate (R00959, EC 5.4.2.2). Catalysed by phosphoglucomutase: pgm1 (101175638), 101175508; phosphoglucomutase / phosphopentomutase: pgm2 (101164775).
* 3-beta-D-Galactosyl-sn-glycerol <=> Glycerol + D-Galactose. 3-beta-D-Galactosyl-sn-glycerol + H2O <=> D-Galactose + Glycerol (R01104, EC 3.2.1.22). Catalysed by alpha-galactosidase: gla.
* Epimelibiose <=> D-Mannose + D-Galactose. Epimelibiose + H2O <=> D-Mannose + D-Galactose (R01329, EC 3.2.1.22). Catalysed by alpha-galactosidase: gla.
* Melibiitol <=> D-Sorbitol + D-Galactose. Melibiitol + H2O <=> D-Sorbitol + D-Galactose (R02926, EC 3.2.1.22). Catalysed by alpha-galactosidase: gla.

Compounds on the reference map, across all species
UDP-glucose; D-Glucose; UDP-alpha-D-galactose; D-Fructose 6-phosphate; Sucrose; D-Fructose; D-Glucose 1-phosphate; Glycerone phosphate; Glycerol; D-Glyceraldehyde 3-phosphate; D-Galactose; myo-Inositol; D-Mannose; Lactose; alpha-D-Glucose; alpha-D-Galactose 1-phosphate; Raffinose; D-Glyceraldehyde; alpha-D-Glucose 6-phosphate; D-Sorbitol; D-Tagatose; D-Galactonate; alpha-D-Galactose; D-Tagatose 6-phosphate; D-Galactose 6-phosphate; N-Acetyl-D-galactosamine; 2-Dehydro-3-deoxy-D-galactonate; alpha-D-Galactosyl-(1->3)-1D-myo-inositol; 2-Dehydro-3-deoxy-6-phospho-D-galactonate; Stachyose; Galactitol; D-Galactosamine; D-Galactono-1,5-lactone; D-Galactono-1,4-lactone; UDP-alpha-D-galactofuranose; D-Tagatose 1,6-bisphosphate; Lactose 6'-phosphate; Melibiitol; Epimelibiose; 3-beta-D-Galactosyl-sn-glycerol; Melibiose; D-Gal alpha 1->6D-Gal alpha 1->6D-Glucose; Galactan; Galactitol 1-phosphate; N-Acetyl-D-galactosamine 6-phosphate; D-Galactosamine 6-phosphate

Modules complete in this genome
* Galactose degradation, Leloir pathway, galactose => alpha-D-glucose-1P (M00632)
* UDP-Gal biosynthesis, Gal => UDP-Gal (M00554)

Related pathways
* Glycolysis / Gluconeogenesis; Pentose phosphate pathway; Pentose and glucuronate interconversions; Fructose and mannose metabolism; Amino sugar and nucleotide sugar metabolism
